Organism: Methylacidimicrobium AP8, genome GCF_903064525.1 (Verrucomicrobiota); 10 of 11 orthologous groups of one pathway present.

- MurA, UDP-N-acetylglucosamine enolpyruvyl transferase (COG0766; EC 2.5.1.7): MTHMO_RS02880 (WP_202213444.1, 418 aa)
  phosphoenolpyruvate + UDP-N-acetyl-alpha-D-glucosamine = UDP-N-acetyl-3-O-(1-carboxyvinyl)-alpha-D-glucosamine + phosphate
- MurB, UDP-N-acetylmuramate dehydrogenase (COG0812; 1.3.1.98): MTHMO_RS02680 (WP_202213410.1, 765 aa), MTHMO_RS03120 (WP_202213488.1, 351 aa)
  UDP-N-acetyl-alpha-D-muramate + NADP(+) = UDP-N-acetyl-3-O-(1-carboxyvinyl)-alpha-D-glucosamine + NADPH + H(+)
- MurC, UDP-N-acetylmuramate-alanine ligase (COG0773; EC 6.3.2.8): MTHMO_RS00560 (WP_237394666.1, 481 aa), MTHMO_RS02680 (WP_202213410.1, 765 aa)
  UDP-N-acetyl-alpha-D-muramate + L-alanine + ATP = UDP-N-acetyl-alpha-D-muramoyl-L-alanine + ADP + phosphate + H(+)
- MurD, UDP-N-acetylmuramoylalanine-D-glutamate ligase (COG0771; EC 6.3.2.9): MTHMO_RS10075 (WP_202214655.1, 454 aa)
  UDP-N-acetyl-alpha-D-muramoyl-L-alanine + D-glutamate + ATP = UDP-N-acetyl-alpha-D-muramoyl-L-alanyl-D-glutamate + ADP + phosphate + H(+)
- MurE, UDP-N-acetylmuramyl tripeptide synthase (COG0769; EC 6.3.2.13): MTHMO_RS02650 (WP_202213404.1, 494 aa)
  UDP-N-acetyl-alpha-D-muramoyl-L-alanyl-D-glutamate + meso-2,6-diaminopimelate + ATP = UDP-N-acetyl-alpha-D-muramoyl-L-alanyl-gamma-D-glutamyl-meso-2,6-diaminopimelate + ADP + phosphate + H(+)
- MurF, UDP-N-acetylmuramyl pentapeptide synthase (COG0770; EC 6.3.2.10): MTHMO_RS02655 (WP_202213405.1, 458 aa)
  UDP-N-acetyl-alpha-D-muramoyl-L-alanyl-gamma-D-glutamyl-L-lysine + D-alanyl-D-alanine + ATP = UDP-N-acetyl-alpha-D-muramoyl-L-alanyl-gamma-D-glutamyl-L-lysyl-D-alanyl-D-alanine + ADP + phosphate + H(+)
- Rfe, UDP-N-acetylmuramyl pentapeptide phosphotransferase/UDP-N-acetylglucosamine-1-phosphate transferase (COG0472; EC 2.7.8.13): MTHMO_RS02660 (WP_202213406.1, 366 aa)
  UDP-N-acetyl-alpha-D-muramoyl-L-alanyl-gamma-D-glutamyl-L-lysyl-D-alanyl-D-alanine + di-trans,octa-cis-undecaprenyl phosphate = Mur2Ac(oyl-L-Ala-gamma-D-Glu-L-Lys-D-Ala-D-Ala)-di-trans,octa-cis-undecaprenyl diphosphate + UMP
- MurG, UDP-N-acetylglucosamine:LPS N-acetylglucosamine transferase (COG0707; EC 2.4.1.227): MTHMO_RS02675 (WP_202213409.1, 366 aa), MTHMO_RS03485 (WP_202213549.1, 649 aa), MTHMO_RS04820 (WP_202213770.1, 400 aa)
  Mur2Ac(oyl-L-Ala-gamma-D-Glu-L-Lys-D-Ala-D-Ala)-di-trans,octa-cis-undecaprenyl diphosphate + UDP-N-acetyl-alpha-D-glucosamine = beta-D-GlcNAc-(1->4)-Mur2Ac(oyl-L-Ala-gamma-D-Glu-L-Lys-D-Ala-D-Ala)-di-trans,octa-cis-undecaprenyl diphosphate + UDP + H(+)
- DdlA, D-alanine-D-alanine ligase (COG1181; EC 6.3.2.4): MTHMO_RS02685 (WP_202213411.1, 300 aa)
  2 D-alanine + ATP = D-alanyl-D-alanine + ADP + phosphate + H(+)
- Alr, Alanine racemase (COG0787; EC 5.1.1.1): MTHMO_RS10040 (WP_202214649.1, 415 aa)
  L-alanine = D-alanine
Not found in this genome: MurI (COG0796)

Pathway or system: Mureine biosynthesis.
